Galactose metabolism in Streptomyces alboniger

Class: Carbohydrate metabolism. Proteins placed by automatic annotation (unreviewed entries).

Member: galactokinase (EC 2.7.1.6). Genes: galK (CP975_14440, A0A5J6HMX9)
  alpha-D-galactose + ATP = alpha-D-galactose 1-phosphate + ADP + H(+) [RHEA:13553]
Member: UDP-glucose--hexose-1-phosphate uridylyltransferase (EC 2.7.7.12). Genes: galT (CP975_14450, A0A5J6HE68)
  alpha-D-galactose 1-phosphate + UDP-alpha-D-glucose = alpha-D-glucose 1-phosphate + UDP-alpha-D-galactose [RHEA:13989]
Member: UDP-glucose 4-epimerase (EC 5.1.3.2). Genes: galE (CP975_13525, A0A5J6HDR8), galE (CP975_14445, A0A5J6HG42), galE (CP975_31195, A0A5J6HXM6)
  UDP-alpha-D-glucose = UDP-alpha-D-galactose [RHEA:22168]
